Malonyl-CoA biosynthesis in [Clostridium] leptum DSM 753

Class: Lipid metabolism. Proteins placed by automatic annotation (unreviewed entries).

Sub-pathway: malonyl-CoA from acetyl-CoA
Step 1 of 1: biotin carboxylase (EC 6.3.4.14). Genes: accC (CH238_13860, A0A855A2B7)
  N(6)-biotinyl-L-lysyl-[protein] + hydrogencarbonate + ATP = N(6)-carboxybiotinyl-L-lysyl-[protein] + ADP + phosphate + H(+) [RHEA:13501]
Step 1 of 1: acetyl-CoA carboxytransferase (EC 2.1.3.15). Genes: accD (CH238_13865, A7VVW1), CH238_13870 (A7VVW2)
  N(6)-carboxybiotinyl-L-lysyl-[protein] + acetyl-CoA = N(6)-biotinyl-L-lysyl-[protein] + malonyl-CoA [RHEA:54728]
